Selenocysteinyl-tRNA(Sec) biosynthesis in Salipiger bermudensis HTCC2601

Class: Aminoacyl-tRNA biosynthesis. Proteins placed by automatic annotation (unreviewed entries).

Sub-pathway: L-seryl-tRNA(Sec) from L-serine and tRNA(Sec)
Step 1 of 1: serine--tRNA ligase (EC 6.1.1.11). Genes: serS (R2601_23455, Q0FH73)
  tRNA(Sec) + L-serine + ATP = L-seryl-tRNA(Sec) + AMP + diphosphate + H(+) [RHEA:42580]
  tRNA(Ser) + L-serine + ATP = L-seryl-tRNA(Ser) + AMP + diphosphate + H(+) [RHEA:12292]
